Cysteine biosynthesis in Thermoleptolyngbya sichuanensis A183

Genome GCF_013177315.1 (Cyanobacteriota); 6 of 8 orthologous groups present.

- MET3, Sulfate adenylyltransferase small subunit (COG2046; EC 2.7.7.4): HPC62_RS03145 (WP_068510418.1, 395 aa)
- CysC, Adenylylsulfate kinase (COG0529; EC 2.7.1.25): HPC62_RS13700 (WP_172356530.1, 186 aa)
- CysH, Phosphoadenylyl sulfate (PAPS) reductase (COG0175; EC 1.8.4.8): HPC62_RS00300 (WP_172353250.1, 398 aa), HPC62_RS00665 (WP_172353306.1, 243 aa), HPC62_RS06665 (WP_172354308.1, 268 aa)
- CysI, Sulfite reductase beta subunit (hemoprotein) (COG0155; EC 1.8.1.2): HPC62_RS18855 (WP_172358053.1, 510 aa), HPC62_RS22340 (WP_172358585.1, 639 aa)
- CysE, Serine acetyltransferase (COG1045; EC 2.3.1.30): HPC62_RS01225 (WP_172358714.1, 177 aa), HPC62_RS02820 (WP_172353658.1, 270 aa), HPC62_RS11620 (WP_172355823.1, 241 aa), HPC62_RS13180 (WP_205371439.1, 176 aa)
- CysK, Cysteine synthase (COG0031; EC 2.5.1.47): HPC62_RS04980 (WP_172354025.1, 325 aa), HPC62_RS22470 (WP_172358606.1, 321 aa)
Not found in this genome: CysN (COG2895), CysJ (COG0369)
